Uracil degradation via oxidative pathway in Nonomuraea turkmeniaca

Class: Pyrimidine metabolism. Proteins placed by automatic annotation (unreviewed entries).

Sub-pathway: malonate and urea from uracil
Step 2 of 3: barbiturase (EC 3.5.2.1). Genes: ETD86_45930 (A0A5S4EYR4)
  barbiturate + H2O = 3-oxo-3-ureidopropanoate [RHEA:18653]
